MapMan bin: RNA processing > RNA modification > acetylation > adaptor protein
Species: Micromonas commoda
Database: MapMan bin assignment (PLAZA 5.0)
Identifier: 16.5.9.2
Parent bin: RNA processing > RNA modification > acetylation

Genes assigned to this bin (1):
- MCO09G159
